# Peptidoglycan biosynthesis - Chthonomonas calidirosea
KEGG pathway ccz00550
Organism: Chthonomonas calidirosea (Prokaryotes > Bacteria > Armatimonadota > Chthonomonas)
The steps and any description are KEGG's general ones. This genome's genes are matched to them by orthology.
Class: Metabolism > Glycan biosynthesis and metabolism

Reactions:
UDP-N-acetyl-alpha-D-glucosamine => UDP-N-acetyl-3-(1-carboxyvinyl)-D-glucosamine. Phosphoenolpyruvate + UDP-N-acetyl-alpha-D-glucosamine <=> UDP-N-acetyl-3-(1-carboxyvinyl)-D-glucosamine + Orthophosphate (R00660, EC 2.5.1.7). Catalysed by UDP-N-acetylglucosamine 1-carboxyvinyltransferase: CCALI_02339.
UDP-N-acetyl-3-(1-carboxyvinyl)-D-glucosamine => UDP-N-acetylmuramate. UDP-N-acetylmuramate + NAD+ <=> UDP-N-acetyl-3-(1-carboxyvinyl)-D-glucosamine + NADH + H+ (R03191, EC 1.3.1.98). Catalysed by UDP-N-acetylmuramate dehydrogenase: CCALI_01055.
UDP-N-acetylmuramate => UDP-N-acetylmuramoyl-L-alanine. ATP + UDP-N-acetylmuramate + L-Alanine <=> ADP + Orthophosphate + UDP-N-acetylmuramoyl-L-alanine (R03193, EC 6.3.2.8). Catalysed by UDP-N-acetylmuramate--alanine ligase: CCALI_00973.
UDP-N-acetylmuramoyl-L-alanyl-gamma-D-glutamyl-L-lysine + D-Alanyl-D-alanine => UDPMurNAc(oyl-L-Ala-D-gamma-Glu-L-Lys-D-Ala-D-Ala). ATP + UDP-N-acetylmuramoyl-L-alanyl-gamma-D-glutamyl-L-lysine + D-Alanyl-D-alanine <=> ADP + Orthophosphate + UDPMurNAc(oyl-L-Ala-D-gamma-Glu-L-Lys-D-Ala-D-Ala) (R04573, EC 6.3.2.10). Catalysed by UDP-N-acetylmuramoyl-tripeptide--D-alanyl-D-alanine ligase: CCALI_00968.
UDPMurNAc(oyl-L-Ala-D-gamma-Glu-L-Lys-D-Ala-D-Ala) + di-trans,poly-cis-Undecaprenyl phosphate => MurAc(oyl-L-Ala-D-gamma-Glu-L-Lys-D-Ala-D-Ala)-diphospho-undecaprenol. UDPMurNAc(oyl-L-Ala-D-gamma-Glu-L-Lys-D-Ala-D-Ala) + di-trans,poly-cis-Undecaprenyl phosphate <=> UMP + MurAc(oyl-L-Ala-D-gamma-Glu-L-Lys-D-Ala-D-Ala)-diphospho-undecaprenol (R05629, EC 2.7.8.13). Catalysed by phospho-N-acetylmuramoyl-pentapeptide-transferase: CCALI_00969.
MurAc(oyl-L-Ala-D-gamma-Glu-L-Lys-D-Ala-D-Ala)-diphospho-undecaprenol => Undecaprenyl-diphospho-N-acetylmuramoyl-(N-acetylglucosamine)-L-alanyl-gamma-D-glutamyl-L-lysyl-D-alanyl-D-alanine. MurAc(oyl-L-Ala-D-gamma-Glu-L-Lys-D-Ala-D-Ala)-diphospho-undecaprenol + UDP-N-acetyl-alpha-D-glucosamine <=> Undecaprenyl-diphospho-N-acetylmuramoyl-(N-acetylglucosamine)-L-alanyl-gamma-D-glutamyl-L-lysyl-D-alanyl-D-alanine + UDP (R05662, EC 2.4.1.227). Catalysed by UDP-N-acetylglucosamine--N-acetylmuramyl-(pentapeptide) pyrophosphoryl-undecaprenol N-acetylglucosamine transferase: CCALI_00972.
UDP-N-acetylmuramoyl-L-alanyl-D-glutamate => UDP-N-acetylmuramoyl-L-alanyl-gamma-D-glutamyl-meso-2,6-diaminopimelate. ATP + UDP-N-acetylmuramoyl-L-alanyl-D-glutamate + meso-2,6-Diaminoheptanedioate <=> ADP + Orthophosphate + UDP-N-acetylmuramoyl-L-alanyl-gamma-D-glutamyl-meso-2,6-diaminopimelate (R02788, EC 6.3.2.13). Catalysed by UDP-N-acetylmuramoyl-L-alanyl-D-glutamate--2,6-diaminopimelate ligase: CCALI_00967.
UDP-N-acetylmuramoyl-L-alanyl-gamma-D-glutamyl-meso-2,6-diaminopimelate + D-Alanyl-D-alanine => UDP-N-acetylmuramoyl-L-alanyl-D-glutamyl-6-carboxy-L-lysyl-D-alanyl-D-alanine. ATP + UDP-N-acetylmuramoyl-L-alanyl-gamma-D-glutamyl-meso-2,6-diaminopimelate + D-Alanyl-D-alanine <=> ADP + Orthophosphate + UDP-N-acetylmuramoyl-L-alanyl-D-glutamyl-6-carboxy-L-lysyl-D-alanyl-D-alanine (R04617, EC 6.3.2.10). Catalysed by UDP-N-acetylmuramoyl-tripeptide--D-alanyl-D-alanine ligase: CCALI_00968.
UDP-N-acetylmuramoyl-L-alanyl-D-glutamyl-6-carboxy-L-lysyl-D-alanyl-D-alanine + di-trans,poly-cis-Undecaprenyl phosphate => Undecaprenyl-diphospho-N-acetylmuramoyl-L-alanyl-D-glutamyl-meso-2,6-diaminopimeloyl-D-alanyl-D-alanine. UDP-N-acetylmuramoyl-L-alanyl-D-glutamyl-6-carboxy-L-lysyl-D-alanyl-D-alanine + di-trans,poly-cis-Undecaprenyl phosphate <=> UMP + Undecaprenyl-diphospho-N-acetylmuramoyl-L-alanyl-D-glutamyl-meso-2,6-diaminopimeloyl-D-alanyl-D-alanine (R05630, EC 2.7.8.13). Catalysed by phospho-N-acetylmuramoyl-pentapeptide-transferase: CCALI_00969.
Undecaprenyl-diphospho-N-acetylmuramoyl-L-alanyl-D-glutamyl-meso-2,6-diaminopimeloyl-D-alanyl-D-alanine => Undecaprenyl-diphospho-N-acetylmuramoyl-(N-acetylglucosamine)-L-alanyl-D-glutamyl-meso-2,6-diaminopimeloyl-D-alanyl-D-alanine. Undecaprenyl-diphospho-N-acetylmuramoyl-L-alanyl-D-glutamyl-meso-2,6-diaminopimeloyl-D-alanyl-D-alanine + UDP-N-acetyl-alpha-D-glucosamine <=> Undecaprenyl-diphospho-N-acetylmuramoyl-(N-acetylglucosamine)-L-alanyl-D-glutamyl-meso-2,6-diaminopimeloyl-D-alanyl-D-alanine + UDP (R05032, EC 2.4.1.227). Catalysed by UDP-N-acetylglucosamine--N-acetylmuramyl-(pentapeptide) pyrophosphoryl-undecaprenol N-acetylglucosamine transferase: CCALI_00972.
UDP-N-acetyl-3-(1-carboxyvinyl)-D-glucosamine => UDP-N-acetylmuramate. UDP-N-acetylmuramate + NADP+ <=> UDP-N-acetyl-3-(1-carboxyvinyl)-D-glucosamine + NADPH + H+ (R03192, EC 1.3.1.98). Catalysed by UDP-N-acetylmuramate dehydrogenase: CCALI_01055.
D-Alanine <=> D-Alanyl-D-alanine. ATP + 2 D-Alanine <=> ADP + Orthophosphate + D-Alanyl-D-alanine (R01150, EC 6.3.2.4). Catalysed by D-alanine-D-alanine ligase: CCALI_00974.
trans,trans-Farnesyl diphosphate => di-trans,poly-cis-Undecaprenyl diphosphate. trans,trans-Farnesyl diphosphate + 8 Isopentenyl diphosphate <=> di-trans,poly-cis-Undecaprenyl diphosphate + 8 Diphosphate (R06447, EC 2.5.1.31). Catalysed by undecaprenyl diphosphate synthase: CCALI_01533.
di-trans,poly-cis-Undecaprenyl diphosphate => di-trans,poly-cis-Undecaprenyl phosphate. di-trans,poly-cis-Undecaprenyl diphosphate + H2O <=> di-trans,poly-cis-Undecaprenyl phosphate + Orthophosphate (R05627, EC 3.6.1.27). Catalysed by undecaprenyl-diphosphatase: CCALI_00273.

Other genes on the map:
CCALI_01448: penicillin-binding protein, 1A family [K05366; EC 2.4.99.28, 3.4.16.4]
CCALI_00971: Bacterial cell division membrane protein [K03588; EC 2.4.99.28]
CCALI_01796: cell elongation-specific peptidoglycan biosynthesis regulator RodA [K05837; EC 2.4.99.28]
CCALI_01541: peptidoglycan glycosyltransferase [K05515; EC 3.4.16.4]
CCALI_00966: Cell division protein FtsI/penicillin-binding protein 2 [K08384]
CCALI_01974: D-alanyl-D-alanine carboxypeptidase [K07258; EC 3.4.16.4]
CCALI_00438: D-alanyl-D-alanine carboxypeptidase, serine-type,PBP4 family [K07259; EC 3.4.16.4, 3.4.21.-]
